C21-steroid hormone metabolism in Myiagra hebetior

Class: Lipid metabolism. Proteins placed by automatic annotation (unreviewed entries).

Member: cholesterol monooxygenase (side-chain-cleaving) (EC 1.14.15.6). Genes: Cyp11a1 (MYIHEB_R08848, A0A7K9J5U0)
  6 reduced [adrenodoxin] + cholesterol + 3 O2 + 6 H(+) = 4-methylpentanal + pregnenolone + 6 oxidized [adrenodoxin] + 4 H2O [RHEA:35739]
